Carbohydrate-active enzymes of one genome, by CAZy family (locus or protein name [GenBank protein]).
Glycoside Hydrolases (GH) in 44 proteins; GlycosylTransferases (GT) in 40 proteins; Polysaccharide Lyases (PL) in 2 proteins; Carbohydrate Esterases (CE) in 3 proteins; Carbohydrate-Binding Modules (CBM) in 18 proteins

GH1 (7): SAMEA2204095_00545 (BglH) [VFH45812.1]; SAMEA2204095_00455 (Lacg_1) [VFH45181.1]; SAMEA2204095_01878 (Gmud_2) [VFH52132.1]; SAMEA2204095_00682 (BglA) (fragment) [VFH46796.1]; SAMEA2204095_00935 (Lacg_2) [VFH48509.1]; SAMEA2204095_00290 (CelA) [VFH44025.1]; SAMEA2204095_00259 (Gmud_1) [VFH43818.1]
GH2+CBM71+CBM71 (1): SAMEA2204095_00605 (LacZ) [VFH46255.1]
GH13 (4): SAMEA2204095_00327 (DexB) [VFH44304.1]; SAMEA2204095_01747 (GtfA) [VFH51895.1]; SAMEA2204095_01259 (AmyS) [VFH50369.1]; SAMEA2204095_01734 (TreC) [VFH51871.1]
GH20 (1): SAMEA2204095_02009 [VFH52258.1]
GH20+GH20 (1): SAMEA2204095_00066 (Strh_1) [VFH42470.1]
GH23 (1): SAMEA2204095_00971 [VFH48735.1]
GH25 (2): SAMEA2204095_00918 [VFH48394.1]; SAMEA2204095_01438 (LytC) [VFH51105.1]
GH29 (2): SAMEA2204095_02014 [VFH52263.1]; SAMEA2204095_02030 [VFH52279.1]
GH31 (1): SAMEA2204095_00299 (YicI) [VFH44089.1]
GH32 (2): SAMEA2204095_01656 (SacA) [VFH51716.1]; SAMEA2204095_01579 (ScrB) [VFH51569.1]
GH35 (1): SAMEA2204095_00069 (BgaC) [VFH42491.1]
GH36 (3): SAMEA2204095_02028 (RafA) [VFH52277.1]; SAMEA2204095_01751 (AgaN) [VFH51903.1]; SAMEA2204095_02029 [VFH52278.1]
GH38 (1): SAMEA2204095_02011 (MngB) [VFH52260.1]
GH73 (1): SAMEA2204095_00897 (Lytb_3) [VFH48251.1]
GH77 (1): SAMEA2204095_01971 (MalM) [VFH52220.1]
GH85+CBM32 (1): SAMEA2204095_00474 (Strh_2) [VFH45305.1]
GH88 (1): SAMEA2204095_00308 (UgL) [VFH44161.1]
GH92 (1): SAMEA2204095_02013 [VFH52262.1]
GH95 (1): SAMEA2204095_01513 [VFH51396.1]
GH101+CBM32 (1): SAMEA2204095_00350 [VFH44475.1]
GH125 (1): SAMEA2204095_02012 [VFH52261.1]
GH185 (1): SAMEA2204095_00453 [VFH45167.1]
GT2 (11): SAMEA2204095_01619 (Hyad_3) [VFH51648.1]; SAMEA2204095_00105 (PgaC) [VFH42729.1]; SAMEA2204095_00087 (fragment) [VFH42615.1]; SAMEA2204095_01468 (GtrB) [VFH51222.1]; SAMEA2204095_01625 (Hyad_5) [VFH51660.1]; SAMEA2204095_00146 (Kfoc_1) [VFH43015.1]; SAMEA2204095_00086 (Hyad_1) (fragment) [VFH42611.1]; SAMEA2204095_00341 (Kfoc_2) [VFH44413.1]; SAMEA2204095_01243 (Hyad_2) [VFH50288.1]; SAMEA2204095_01622 (Hyad_4) [VFH51654.1]; SAMEA2204095_00845 [VFH47887.1]
GT2+GT8 (1): SAMEA2204095_01628 (Gspa_6) [VFH51666.1]
GT4 (7): SAMEA2204095_01015 (CpoA) [VFH49009.1]; SAMEA2204095_00145 (TreT) (fragment) [VFH43010.1]; SAMEA2204095_00339 (fragment) [VFH44398.1]; SAMEA2204095_01244 (CotsA) [VFH50293.1]; SAMEA2204095_01613 (TagE) [VFH51636.1]; SAMEA2204095_00144 (fragment) [VFH43001.1]; SAMEA2204095_01016 (MgtA) [VFH49015.1]
GT5 (1): SAMEA2204095_01061 (GlgA) [VFH49301.1]
GT8 (7): SAMEA2204095_00338 (Gspa_1) (fragment) [VFH44387.1]; SAMEA2204095_01620 (Gspa_2) [VFH51650.1]; SAMEA2204095_00419 (fragment) [VFH44935.1]; SAMEA2204095_01621 (Gspa_3) [VFH51652.1]; SAMEA2204095_01627 (fragment) [VFH51664.1]; SAMEA2204095_01612 [VFH51634.1]; SAMEA2204095_01626 (Gspa_5) [VFH51662.1]
GT8+GT101 (1): SAMEA2204095_01623 (Gspa_4) [VFH51656.1]
GT28 (1): SAMEA2204095_00644 (MurG) [VFH46553.1]
GT35 (1): SAMEA2204095_01970 (Glgp-2) [VFH52219.1]
GT51 (3): SAMEA2204095_01963 (Pbp1B) [VFH52212.1]; SAMEA2204095_01870 (Pbp2A) [VFH52117.1]; SAMEA2204095_00351 (Pbp1A) [VFH44483.1]
GT113 (1): SAMEA2204095_01624 [VFH51658.1]
GT119 (2): SAMEA2204095_01006 (FtsW) [VFH48958.1]; SAMEA2204095_00745 (RodA) [VFH47221.1]
GT121 (1): SAMEA2204095_01746 [VFH51894.1]
GT131 (1): SAMEA2204095_00342 [VFH44417.1]
PL12 (1): SAMEA2204095_00313 [VFH44198.1]
CE4 (1): SAMEA2204095_01351 (PgdA) [VFH50754.1]
CE7 (1): SAMEA2204095_01552 (CaH) [VFH51515.1]
CE9 (1): SAMEA2204095_01911 (NagA) [VFH52172.1]
CBM34+GH13 (1): SAMEA2204095_00989 (NplT) [VFH48860.1]
CBM40+GH33 (1): neuraminidase (Nana_3) [VFH51511.1]
CBM40+GH33+GH33 (2): SAMEA2204095_01544 (Nanb_2) [VFH51494.1]; SAMEA2204095_01209 (Nanb_1) [VFH50122.1]
CBM41+CBM41+CBM48+GH13 (1): SAMEA2204095_00262 (Pula_1) [VFH43832.1]
CBM41+CBM48+GH13 (1): SAMEA2204095_01056 (Pula_2) [VFH49269.1]
CBM47 (2): SAMEA2204095_00766 (fragment) [VFH47363.1]; SAMEA2204095_00767 (Ply_1) (fragment) [VFH47372.1]
CBM48+GH13 (1): SAMEA2204095_01058 (GlgB) [VFH49281.1]
CBM50 (2): SAMEA2204095_00111 (XlyA) [VFH42767.1]; SAMEA2204095_01919 [VFH52180.1]
CBM51+CBM51+GH98 (1): SAMEA2204095_02027 (Fucolectin-reL) [VFH52276.1]
CBM70+PL8 (1): SAMEA2204095_00301 [VFH44106.1]

Together, these records describe Streptococcus pneumoniae 2245STDY5609237.